Starch and sucrose metabolism in Deinococcus peraridilitoris DSM 19664
Subsystem of EMBL GEMs Deinococcus peraridilitoris DSM 19664, a genome-scale metabolic model of Deinococcus peraridilitoris DSM 19664. It holds 3 reactions and 5 genes.
The model file names no subsystems; reactions are grouped by the subsystem or pathway that their identifiers have in BiGG, VMH, KEGG or MetaCyc, so a group may be only a fragment of its pathway.

reaction | equation | compartment | EC | gene rule | PMID
Beta-glucosidase | H2O + Cellobiose -> 2 D-Glucose | cytosol | 3.2.1.74 | WP_015234948.1 | -
Alpha glucosidase | H2O + Maltose -> 2 D-Glucose | cytosol | 3.2.1.20 | WP_015231460.1 or WP_015235577.1 or WP_015236517.1 or WP_015237274.1 | -
Maltose phosphorylase | Maltose + Phosphate -> D-Glucose + Beta D Glucose 1 phosphate | cytosol | 2.4.1.8 | - | -